Organism: Vreelandella salicampi. Proteins placed by automatic annotation (unreviewed entries).

Sub-pathway: L-leucine from 3-methyl-2-oxobutanoate
Step 1 of 4: 2-isopropylmalate synthase (EC 2.3.3.13). Genes: leuA (HZS81_00730, A0A7Z0LHW7)
  3-methyl-2-oxobutanoate + acetyl-CoA + H2O = (2S)-2-isopropylmalate + CoA + H(+) [RHEA:21524]
Step 2 of 4: 3-isopropylmalate dehydratase (EC 4.2.1.33). Genes: leuC (HZS81_10875, A0A7Z0LLQ5), leuD (HZS81_10880, A0A7Z0LLU9)
  (2R,3S)-3-isopropylmalate = (2S)-2-isopropylmalate [RHEA:32287]
Step 3 of 4: 3-isopropylmalate dehydrogenase (EC 1.1.1.85). Genes: leuB (HZS81_10885, A0A7Z0LLL8)
  (2R,3S)-3-isopropylmalate + NAD(+) = 4-methyl-2-oxopentanoate + CO2 + NADH [RHEA:32271]
Step 4 of 4: branched-chain-amino-acid transaminase (EC 2.6.1.42). Genes: ilvE (HZS81_06655, A0A7Z0RUD1)
  L-leucine + 2-oxoglutarate = 4-methyl-2-oxopentanoate + L-glutamate [RHEA:18321]
  L-isoleucine + 2-oxoglutarate = (S)-3-methyl-2-oxopentanoate + L-glutamate [RHEA:24801]
  L-valine + 2-oxoglutarate = 3-methyl-2-oxobutanoate + L-glutamate [RHEA:24813]
Step 4 of 4: branched-chain-amino-acid transaminase (EC 2.6.1.42). Genes: HZS81_07400 (A0A7Z0LKD6)
  L-leucine + 2-oxoglutarate = 4-methyl-2-oxopentanoate + L-glutamate [RHEA:18321]
  L-valine + 2-oxoglutarate = 3-methyl-2-oxobutanoate + L-glutamate [RHEA:24813]
  L-isoleucine + 2-oxoglutarate = (S)-3-methyl-2-oxopentanoate + L-glutamate [RHEA:24801]

Pathway: L-leucine biosynthesis (amino-acid biosynthesis) in Vreelandella salicampi.
